A KEGG organism pathway
Organism: Acinetobacter dispersus (Prokaryotes > Bacteria > other Gammaproteobacteria > Acinetobacter)
Derived from the reference map by orthology, which does not show that the pathway is active here.
Only part of this genome's gene assignments is listed here.

## Reactions
  5-Oxopentanoate <=> Glutarate. 5-Oxopentanoate + NAD+ + H2O <=> Glutarate + NADH + H+ (R02401, EC 1.2.1.20). Catalysed by succinate-semialdehyde dehydrogenase / glutarate-semialdehyde dehydrogenase: FPL17_02505, FPL17_02695.
  Glutaryl-CoA => Crotonoyl-CoA. Glutaryl-CoA + Electron-transferring flavoprotein <=> Crotonoyl-CoA + Reduced electron-transferring flavoprotein + CO2 (R02488, EC 1.3.8.6). Catalysed by glutaryl-CoA dehydrogenase: FPL17_13350.
  Crotonoyl-CoA => (S)-3-Hydroxybutanoyl-CoA. (S)-3-Hydroxybutanoyl-CoA <=> Crotonoyl-CoA + H2O (R03026, EC 4.2.1.17). Catalysed by enoyl-CoA hydratase: FPL17_05960, FPL17_13720; 3-hydroxyacyl-CoA dehydrogenase / enoyl-CoA hydratase / 3-hydroxybutyryl-CoA epimerase / enoyl-CoA isomerase: fadB (FPL17_12680).
  (S)-3-Hydroxybutanoyl-CoA <=> Acetoacetyl-CoA. (S)-3-Hydroxybutanoyl-CoA + NAD+ <=> Acetoacetyl-CoA + NADH + H+ (R01975, EC 1.1.1.35). Catalysed by 3-hydroxyacyl-CoA dehydrogenase / enoyl-CoA hydratase / 3-hydroxybutyryl-CoA epimerase / enoyl-CoA isomerase: fadB.
  Acetoacetyl-CoA => Acetyl-CoA. 2 Acetyl-CoA <=> CoA + Acetoacetyl-CoA (R00238, EC 2.3.1.9). Catalysed by acetyl-CoA C-acetyltransferase: FPL17_07330, FPL17_17920, FPL17_17985.
  [Dihydrolipoyllysine-residue succinyltransferase] S-glutaryldihydrolipoyllysine => Glutaryl-CoA. Glutaryl-CoA + Enzyme N6-(dihydrolipoyl)lysine <=> CoA + [Dihydrolipoyllysine-residue succinyltransferase] S-glutaryldihydrolipoyllysine (R02571, EC 2.3.1.61). Catalysed by 2-oxoglutarate dehydrogenase E2 component (dihydrolipoamide succinyltransferase): odhB (FPL17_18850).
  Enzyme N6-(dihydrolipoyl)lysine => Enzyme N6-(lipoyl)lysine. Enzyme N6-(dihydrolipoyl)lysine + NAD+ <=> Enzyme N6-(lipoyl)lysine + NADH + H+ (R07618, EC 1.8.1.4). Catalysed by dihydrolipoyl dehydrogenase: lpdA (FPL17_18855).

This pathway is Lysine degradation - Acinetobacter dispersus.
KEGG pathway ads00310
Class: Metabolism > Amino acid metabolism
